Acetyl-CoA biosynthesis in Desulfuromonas acetoxidans DSM 684

Class: Metabolic intermediate biosynthesis. Proteins placed by automatic annotation (unreviewed entries).

Sub-pathway: acetyl-CoA from acetate
Step 1 of 2: acetate kinase (EC 2.7.2.1). Genes: ackA (Dace_1248, Q1JYC7), ackA (Dace_1375, Q1JYY1), ackA (Dace_1789, Q1K1R3)
  acetate + ATP = acetyl phosphate + ADP [RHEA:11352]
